Lipopolysaccharide biosynthesis in Candidatus Finniella inopinata

Class: Bacterial outer membrane biogenesis. Proteins placed by automatic annotation (unreviewed entries).

Member: 3-deoxy-8-phosphooctulonate synthase (EC 2.5.1.55). Genes: kdsA (EQU50_02700, A0A4Q7DIH5)
  D-arabinose 5-phosphate + phosphoenolpyruvate + H2O = 3-deoxy-alpha-D-manno-2-octulosonate-8-phosphate + phosphate [RHEA:14053]
